Protein modification > lipidation > glycophosphatidylinositol (GPI) anchor addition > GPI pre-assembly > mannosyltransferase-I complex
Cucumis sativus L., MapMan bin assignment (PLAZA 5.0)

Identifier: 18.3.4.1.3
Parent bin: Protein modification > lipidation > glycophosphatidylinositol (GPI) anchor addition > GPI pre-assembly
Child terms with annotated genes: Protein modification > lipidation > glycophosphatidylinositol (GPI) anchor addition > GPI pre-assembly > mannosyltransferase-I complex > alpha-1,4-mannosyltransferase component PIG-M (1); Protein modification > lipidation > glycophosphatidylinositol (GPI) anchor addition > GPI pre-assembly > mannosyltransferase-I complex > stabilizing component PIG-X (1)

Protein modification > lipidation > glycophosphatidylinositol (GPI) anchor addition > GPI pre-assembly > mannosyltransferase-I complex > alpha-1,4-mannosyltransferase component PIG-M (1):
CsaV3_7G001350

Protein modification > lipidation > glycophosphatidylinositol (GPI) anchor addition > GPI pre-assembly > mannosyltransferase-I complex > stabilizing component PIG-X (1):
CsaV3_1G033210
